Organism: Gopherus evgoodei. Proteins placed by automatic annotation (unreviewed entries).

Sub-pathway: UMP from uridine
Step 1 of 1: uridine/cytidine kinase (EC 2.7.1.48). Genes: UCKL1 (A0A8C4VRR1), UCK1 (A0A8C4VX11), UCK2 (A0A8C4WGM2), LOC115647974 (A0A8C4XZF6)
  uridine + ATP = UMP + ADP + H(+) [RHEA:16825]
  cytidine + ATP = CMP + ADP + H(+) [RHEA:24674]
Step 1 of 1: uridine/cytidine kinase (EC 2.7.1.48). Genes: UCKL1 (A0A8C4VUZ9), LOC115647974 (A0A8C4VVN1)
  cytidine + ATP = CMP + ADP + H(+) [RHEA:24674]
  uridine + ATP = UMP + ADP + H(+) [RHEA:16825]

Sub-pathway: uracil from uridine (phosphorylase route)
Step 1 of 1: uridine phosphorylase (EC 2.4.2.3); pyrimidine-nucleoside phosphorylase (EC 2.4.2.2). Genes: UPP1 (A0A8C4WHD3), UPP2 (A0A8C4YML4)
  uridine + phosphate = alpha-D-ribose 1-phosphate + uracil [RHEA:24388]

Pathway: UMP biosynthesis via salvage pathway (pyrimidine metabolism) in Gopherus evgoodei.
